Organism: Pongo abelii. Proteins placed by automatic annotation (unreviewed entries).

Sub-pathway: N-acetyl-alpha-D-glucosamine 1-phosphate from alpha-D-glucosamine 6-phosphate (route I)
Step 2 of 2: phosphoacetylglucosamine mutase (EC 5.4.2.3). Genes: PGM3 (A0A2J8V2J3)
  N-acetyl-alpha-D-glucosamine 1-phosphate = N-acetyl-D-glucosamine 6-phosphate [RHEA:23804]

Sub-pathway: alpha-D-glucosamine 6-phosphate from D-fructose 6-phosphate
Step 1 of 1: glucosamine-6-phosphate deaminase (EC 3.5.99.6). Genes: GNPDA2 (H2PD77), GNPDA1 (A0A2J8VNZ3)
  alpha-D-glucosamine 6-phosphate + H2O = beta-D-fructose 6-phosphate + NH4(+) [RHEA:12172]
Step 1 of 1: glutamine--fructose-6-phosphate transaminase (isomerizing) (EC 2.6.1.16). Genes: GFPT1 (H2P5Z1), GFPT2 (H2PHM6), DKFZp459H0924 (Q5R7S8)
  D-fructose 6-phosphate + L-glutamine = D-glucosamine 6-phosphate + L-glutamate [RHEA:13237]

Pathway: UDP-N-acetyl-alpha-D-glucosamine biosynthesis (nucleotide-sugar biosynthesis) in Pongo abelii.
